Inositol phosphate metabolism - Shewanella loihica
KEGG pathway slo00562
Organism: Shewanella loihica (Prokaryotes > Bacteria > other Gammaproteobacteria > Shewanella)
Derived from the reference map by orthology, which does not show that the pathway is active here.
Class: Metabolism > Carbohydrate metabolism

## Reactions
  1D-myo-Inositol 3-phosphate => myo-Inositol. 1D-myo-Inositol 3-phosphate + H2O <=> myo-Inositol + Orthophosphate (R01187, EC 3.1.3.25). Catalysed by myo-inositol-1(or 4)-monophosphatase: Shew_2321.
  Inositol 1-phosphate => myo-Inositol. Inositol 1-phosphate + H2O <=> myo-Inositol + Orthophosphate (R01185, EC 3.1.3.25). Catalysed by myo-inositol-1(or 4)-monophosphatase: Shew_2321.
  3-Oxopropanoate => Acetyl-CoA. 3-Oxopropanoate + CoA + NAD+ <=> Acetyl-CoA + CO2 + NADH + H+ (R00705, EC 1.2.1.18, 1.2.1.27). Catalysed by malonate-semialdehyde dehydrogenase (acetylating) / methylmalonate-semialdehyde dehydrogenase: Shew_0965, Shew_1668.
  3-Oxopropanoate => Acetyl-CoA. 3-Oxopropanoate + CoA + NADP+ <=> Acetyl-CoA + CO2 + NADPH + H+ (R00706, EC 1.2.1.18). Catalysed by malonate-semialdehyde dehydrogenase (acetylating) / methylmalonate-semialdehyde dehydrogenase: Shew_0965, Shew_1668.
  Glycerone phosphate => D-Glyceraldehyde 3-phosphate. D-Glyceraldehyde 3-phosphate <=> Glycerone phosphate (R01015, EC 5.3.1.1). Catalysed by triosephosphate isomerase (TIM): Shew_2831.
  myo-Inositol 4-phosphate => myo-Inositol. myo-Inositol 4-phosphate + H2O <=> myo-Inositol + Orthophosphate (R01186, EC 3.1.3.25). Catalysed by myo-inositol-1(or 4)-monophosphatase: Shew_2321.
